Organism: Rattus norvegicus (translated from human by orthology)
Evidence: text mining, prediction, high-throughput screens or automatic expansion of pathway diagrams; not curated as such by hand

Text-mined or predicted regulation:
Csnk2a2 acts on [this gene product] [NetworKIN; PMID 17570479]
Egf acts on [this gene product] [BEL-Large-Corpus; PMID 17081983]
Transcription factors without a cited paper, each regulates transcription of [this gene product]: Foxa1 [PAZAR, DoRothEA confidence D]

Target: Rnf113a2
Identifier: A0A8I5ZN54